Pathway: Glutathione metabolism - Pengzhenrongella phosphoraccumulans
KEGG pathway pphp00480
Organism: Pengzhenrongella phosphoraccumulans (Prokaryotes > Bacteria > Actinomycetota > Pengzhenrongella)
Projected from a reference pathway through KEGG orthologs, so not all of it need apply to this organism.
Class: Metabolism > Metabolism of other amino acids

Reactions
L-Glutamate => gamma-L-Glutamyl-L-cysteine. ATP + L-Glutamate + L-Cysteine <=> ADP + Orthophosphate + gamma-L-Glutamyl-L-cysteine (R00894, EC 6.3.2.2). Catalysed by glutamate---cysteine ligase / carboxylate-amine ligase: VTA80_12580.
Glutathione => Glutathione disulfide. Hydrogen peroxide + 2 Glutathione <=> Glutathione disulfide + 2 H2O (R00274, EC 1.11.1.9). Catalysed by glutathione peroxidase: VTA80_10645.
Cys-Gly => Glycine + L-Cysteine. Cys-Gly + H2O <=> L-Cysteine + Glycine (R00899, EC 3.4.11.1, 3.4.11.2). Catalysed by leucyl aminopeptidase: VTA80_02635, VTA80_05030; aminopeptidase N: pepN (VTA80_16035).
R-S-Cysteinylglycine => S-Substituted L-cysteine + Glycine. R-S-Cysteinylglycine + H2O <=> S-Substituted L-cysteine + Glycine (R04951, EC 3.4.11.1, 3.4.11.2). Catalysed by leucyl aminopeptidase: VTA80_02635, VTA80_05030; aminopeptidase N: pepN.
NADP+ => NADPH. Isocitrate + NADP+ <=> 2-Oxoglutarate + CO2 + NADPH + H+ (R00267, EC 1.1.1.42). Catalysed by isocitrate dehydrogenase: VTA80_12870.
NADP+ => NADPH. 6-Phospho-D-gluconate + NADP+ <=> D-Ribulose 5-phosphate + CO2 + NADPH + H+ (R01528, EC 1.1.1.44). Catalysed by 6-phosphogluconate dehydrogenase: gndA (VTA80_02175), gnd (VTA80_09200).
NADP+ => NADPH. beta-D-Glucose 6-phosphate + NADP+ <=> D-Glucono-1,5-lactone 6-phosphate + NADPH + H+ (R02736, EC 1.1.1.363, 1.1.1.49). Catalysed by glucose-6-phosphate 1-dehydrogenase: zwf (VTA80_00620).
